Fatty acid activation in Bacillus salsus IBRC M10078
Subsystem of EMBL GEMs Bacillus salsus IBRC M10078, a genome-scale metabolic model of Bacillus salsus IBRC M10078. It holds 4 reactions and 3 genes.
The model file names no subsystems; reactions are grouped by the subsystem or pathway that their identifiers have in BiGG, VMH, KEGG or MetaCyc, so a group may be only a fragment of its pathway.

1. Fatty acid  CoA ligase  hexadecanoate (FACOAL160), EC 6.2.1.3
   ATP + Coenzyme A + Hexadecanoate (n-C16:0) -> AMP + Palmitoyl-CoA (n-C16:0CoA) + Diphosphate  (cytosol)
   Genes: WP_090849062.1 or WP_090851012.1 or WP_090854202.1

2. Fatty acid  CoA ligase  hexadecenoate (FACOAL161)
   ATP + Coenzyme A + Hexadecenoate (n-C16:1) -> AMP + Hexadecenoyl-CoA (n-C16:1CoA) + Diphosphate  (cytosol)
   Genes: WP_090849062.1 or WP_090851012.1 or WP_090854202.1

3. Fatty acid  CoA ligase  octadecanoate (FACOAL180), EC 6.2.1.3
   ATP + Coenzyme A + Octadecanoate (n-C18:0) -> AMP + Diphosphate + Stearoyl-CoA (n-C18:0CoA)  (cytosol)

4. Fatty acid  CoA ligase  octadecenoate (FACOAL181)
   ATP + Coenzyme A + Octadecenoate (n-C18:1) -> AMP + Octadecenoyl-CoA (n-C18:1CoA) + Diphosphate  (cytosol)
   Genes: WP_090849062.1 or WP_090851012.1 or WP_090854202.1

Genes: WP_090849062.1, WP_090851012.1, WP_090854202.1